Circadian rhythm - fly - Drosophila simulans
KEGG pathway dsi04711
Organism: Drosophila simulans (Eukaryotes > Animals > Insects > Diptera)
Derived from the reference map by orthology, which does not show that the pathway is active here.
Class: Organismal Systems > Environmental adaptation

## Interactions and regulation (reference wiring, genes placed by orthology)
* Key: -> activation, -| inhibition, => induced expression, =| repressed expression, --- binding, -+- dissociation, ..> indirect effect, -/- lost interaction, ... state change.
* The complex of Dsim_GD16644 + Dsim_GD28254 phosphorylates Dsim_GD26889
* Dsim_GD26889 -> the complex of Dsim_tim + Dsim_GD16644 + Dsim_GD26889
* the complex of Dsim_tim + Dsim_GD16644 + Dsim_GD26889 ... the complex of Dsim_GD16644 + Dsim_GD26889 + Dsim_tim
* the complex of Dsim_GD16644 + Dsim_GD26889 + Dsim_tim ... the complex of Dsim_GD16644 + Dsim_GD26889
* the complex of Dsim_GD16644 + Dsim_GD26889 -| the complex of Dsim_GD12247 + Dsim_GD13034
* the complex of Dsim_GD12247 + Dsim_GD13034 => Dsim_GD26889; Dsim_GD18691; Dsim_GD23334; Dsim_GD13032; Dsim_tim
* Dsim_GD13032 => Dsim_GD13034; Dsim_GD12247
* Dsim_GD23334 =| Dsim_GD13034; Dsim_GD12247
* Dsim_tim -> the complex of Dsim_tim + Dsim_GD16644 + Dsim_GD26889
* the complex of Dsim_GD17059/Dsim_GD29460 + Dsim_GD19023 + Dsim_GD16672 -> Dsim_GD26889 (indirect effect)
* Dsim_GD21574/Dsim_GD24735 phosphorylates Dsim_tim

## Genes
* Dsim_GD16644 (Dsimw501_GD16644): uncharacterized protein, isoform C [K08960; EC 2.7.11.1]
* Dsim_GD28254 (Dsimw501_GD28254): uncharacterized protein [K27238]
* Dsim_GD26889 (Dsimw501_GD26889): uncharacterized protein [K02633]
* Dsim_GD17059 (Dsimw501_GD17059): uncharacterized protein [K23643]
* Dsim_GD29460 (Dsimw501_GD29460): uncharacterized protein [K23643]
* Dsim_GD19023 (Dsimw501_GD19023): uncharacterized protein [K23625]
* Dsim_GD16672 (Dsimw501_GD16672): uncharacterized protein, isoform C [K23644]
* Dsim_tim (Dsimw501_GD22753): tim, isoform B [K12074]
* Dsim_GD13034 (Dsimw501_GD13034): uncharacterized protein, isoform B [K02223; EC 2.3.1.48]
* Dsim_GD12247 (Dsimw501_GD12247): uncharacterized protein [K02296]
* Dsim_GD18691 (Dsimw501_GD18691): uncharacterized protein [K27237]
* Dsim_GD23334 (Dsimw501_GD23334): uncharacterized protein [K12114]
* Dsim_GD13032 (Dsimw501_GD13032): uncharacterized protein, isoform N [K09057]
* Dsim_GD21574 (Dsimw501_GD21574): uncharacterized protein [K03083; EC 2.7.11.26]
* Dsim_GD24735 (Dsimw501_GD24735): uncharacterized protein, isoform C [K03083; EC 2.7.11.26]
